Amino acid metabolism > biosynthesis > pyruvate family
Gossypium hirsutum, MapMan bin assignment (PLAZA 5.0)

Identifier: 4.1.3
Parent bin: Amino acid metabolism > biosynthesis
Child terms with annotated genes: Amino acid metabolism > biosynthesis > pyruvate family > alanine (4); Amino acid metabolism > biosynthesis > pyruvate family > pyruvate-derived amino acids (56)

Amino acid metabolism > biosynthesis > pyruvate family > alanine (4):
- Gohir.A10G047500
- Gohir.1Z049518
- Gohir.D10G051700
- Gohir.D05G143800

Amino acid metabolism > biosynthesis > pyruvate family > pyruvate-derived amino acids (56):
Gohir.A01G179600, Gohir.A01G180000, Gohir.A02G006900, Gohir.A02G012202, Gohir.A02G012300, Gohir.A02G024400, Gohir.A02G079800, Gohir.A03G096100, Gohir.A03G168700, Gohir.A04G110300, Gohir.A05G212900, Gohir.A05G263700, Gohir.A06G027100, Gohir.A06G130904, Gohir.A07G058900, Gohir.A09G059700, Gohir.A09G059800, Gohir.A09G213626, Gohir.A09G227100, Gohir.A10G000200, Gohir.A10G072700, Gohir.A10G121600, Gohir.A10G134600, Gohir.A10G138800, Gohir.A10G147000,
Gohir.A11G211200, Gohir.A12G073933, Gohir.A13G020700, Gohir.D01G170500, Gohir.D01G170800, Gohir.D02G006500, Gohir.D02G013000, Gohir.D02G013100, Gohir.D02G031700, Gohir.D02G087650, Gohir.D02G112700, Gohir.D02G191900, Gohir.D04G150500, Gohir.D04G150600, Gohir.D05G216300, Gohir.D05G266000, Gohir.D06G024400, Gohir.D06G137000, Gohir.D07G063800, Gohir.D09G059000, Gohir.D09G059100, Gohir.D09G213100, Gohir.D09G228100, Gohir.D10G000300, Gohir.D10G078300,
Gohir.D10G128000, Gohir.D10G131900, Gohir.D10G144500, Gohir.D11G211900, Gohir.D12G077901, Gohir.D13G021200
